IMP biosynthesis via salvage pathway in Coccidioides immitis RS

Class: Purine metabolism. Proteins placed by automatic annotation (unreviewed entries).

Other members. Genes: CIMG_02288 (J3KL17)
